GMP biosynthesis in Trichinella pseudospiralis

Class: Purine metabolism. Proteins placed by automatic annotation (unreviewed entries).

Other members. Genes: Gmps (T4D_4300, A0A0V1FJR5), Gmps (T4B_13630, A0A0V1IDA6)
